# LRP10
Organism: Equus caballus

Ligands in cell-cell communication lists:
1. APP: listed by ConnectomeDB2025; inferred from the human pair; PMID 22734645